Pathway: Integrated stress response (ISR) signaling pathway - Winkia neuii subsp. anitrata
KEGG pathway wne04156
Organism: Winkia neuii subsp. anitrata (Prokaryotes > Bacteria > Actinomycetota > Winkia)
Derived from the reference map by orthology, which does not show that the pathway is active here.
Only part of this genome's gene assignments is listed here.
Class: Cellular Processes > Cell growth and death

[Genes]
dnaK (PIG85_02035): molecular chaperone DnaK [K04043]
groL (PIG85_03120): chaperonin GroEL [K04077; EC 5.6.1.7]
